7,8-dihydroneopterin triphosphate biosynthesis in Streptacidiphilus pinicola

Class: Cofactor biosynthesis. Proteins placed by automatic annotation (unreviewed entries).

Sub-pathway: 7,8-dihydroneopterin triphosphate from GTP
Step 1 of 1: GTP cyclohydrolase I (EC 3.5.4.16). Genes: folE (DN069_00055, A0A2X0ISR8)
  GTP + H2O = 7,8-dihydroneopterin 3'-triphosphate + formate + H(+) [RHEA:17473]
